Reactions with no subsystem in Nitrosomonas mobilis
Subsystem of EMBL GEMs Nitrosomonas mobilis, a genome-scale metabolic model of Nitrosomonas mobilis. It holds 6 reactions and 6 genes.

1. Arsenate reductase (thioredoxin) (ASR2), EC 1.20.4.4
   Arsenate + Reduced thioredoxin => Arsenite + H2O + Oxidized thioredoxin  (cytosol)
   Genes: WP_090287509.1

2. CYSS2, EC 2.5.1.47
   O-Acetyl-L-serine + Thiosulfate => Acetate + S-Sulfo-L-cysteine  (cytosol)
   Genes: WP_090287526.1

3. NAD(P)H-flavin oxidoreductase (FLDO), EC 1.5.1.39
   Reduced FMN + NADP+ => FMN + H+ + NADPH  (cytosol)
   Genes: WP_090288049.1

4. Ferredoxin : nadp reductase (FRNDPR2r_1)
   H+ + NADH + 2 NADP+ + Ferredoxin (reduced form 4:2) => NAD+ + 2 NADPH + Ferredoxin (oxidized form 4:2)  (cytosol)
   Genes: WP_090288454.1

5. Glutaredoxin reductase (GRXR), EC 1.8.4.2
   Glutaredoxin (oxidized) + 2 Reduced glutathione => Glutaredoxin (reduced) + Oxidized glutathione  (cytosol)
   Genes: WP_090286150.1 or WP_090287358.1

6. Biomass reaction (Growth)
   0.000215957 10-Formyltetrahydrofolate + 0.497466 L-Alanine + 0.000215957 S-Adenosyl-L-methionine + 0.286451 L-Arginine + 0.233442 L-Asparagine + 0.233442 L-Aspartate + 52.4155 ATP + 0.00504062 Calcium + 0.00504062 Chloride + 0.000557809 CoA + 9.68419e-05 Co2+ + 0.129292 CTP + 0.000686609 Cu2+ + 0.0886878 L-Cysteine + 0.0253397 DATP + 0.0261638 DCTP + 0.0261638 DGTP + 0.0253397 DTTP + 0.000215957 FAD + 0.00650293 Fe2+ + 0.00756142 Fe3+ + 0.254849 L-Glutamine + 0.254849 L-Glutamate + 0.59329 Glycine + 0.208303 GTP + 47.0666 H2O + 0.0917461 L-Histidine + 0.281354 L-Isoleucine + 0.189029 Potassium + 0.436303 L-Leucine + 0.332324 L-Lysine + 0.148832 L-Methionine + 0.00840103 Magnesium + 0.000215957 5,10-Methylenetetrahydrofolate + 0.000669178 Mn2+ + 9.68419e-05 Menaquinol 8 + 0.00177318 NAD+ + 0.000432883 NADP+ + 0.179414 L-Phenylalanine + 0.214074 L-Proline + 0.000215957 Pyridoxal 5'-phosphate + 0.000215957 Riboflavin + 0.208977 L-Serine + 0.004201 Sulfate + 0.000215957 5,6,7,8-Tetrahydrofolate + 0.000215957 Thiamine diphosphate + 0.245675 L-Threonine + 0.0550478 L-Tryptophan + 0.133541 L-Tyrosine + 0.0968419 Undecaprenyl-diphospho-N-acetylmuramoyl-(N-acetylglucosamine)-L-ala-D-glu-meso-2,6-diaminopimeloyl-D-ala-D-ala + 0.139553 UTP + 0.409798 L-Valine + 0.000330231 Zinc => 52.2462 ADP + 52.2462 H+ + 52.242 Phosphate + 0.749462 Diphosphate  (cytosol)

Genes: WP_090287509.1, WP_090287526.1, WP_090288049.1, WP_090288454.1, WP_090286150.1, WP_090287358.1